Organism: Lasiodiplodia theobromae. Proteins placed by automatic annotation (unreviewed entries).

Sub-pathway: dTMP from thymine
Step 1 of 2: thymidine phosphorylase (EC 2.4.2.4); pyrimidine-nucleoside phosphorylase (EC 2.4.2.2). Genes: deoA (DBV05_g11643, A0A5N5CWD4)
  thymidine + phosphate = 2-deoxy-alpha-D-ribose 1-phosphate + thymine [RHEA:16037]

Pathway: dTMP biosynthesis via salvage pathway (pyrimidine metabolism) in Lasiodiplodia theobromae.
